GDP-alpha-D-mannose biosynthesis in Gordonia polyisoprenivorans VH2

Class: Nucleotide-sugar biosynthesis. Proteins placed by automatic annotation (unreviewed entries).

Other members. Genes: GPOL_c20810 (H6MYX9)
